# Histidine metabolism - Iodobacter fluviatilis
KEGG pathway ifl00340
Organism: Iodobacter fluviatilis (Prokaryotes > Bacteria > Betaproteobacteria > Iodobacter)
Genes are placed on KEGG's reference pathway by orthology. The organism may not use every step.
Only part of this genome's gene assignments is listed here.
Class: Metabolism > Amino acid metabolism

[Reactions]
  5-Phospho-alpha-D-ribose 1-diphosphate <=> 1-(5-Phospho-D-ribosyl)-ATP. 1-(5-Phospho-D-ribosyl)-ATP + Diphosphate <=> ATP + 5-Phospho-alpha-D-ribose 1-diphosphate (R01071, EC 2.4.2.17). Catalysed by ATP phosphoribosyltransferase: C1H71_09375; ATP phosphoribosyltransferase regulatory subunit: C1H71_00465.
  3-(Imidazol-4-yl)-2-oxopropyl phosphate <=> L-Histidinol phosphate. L-Histidinol phosphate + 2-Oxoglutarate <=> 3-(Imidazol-4-yl)-2-oxopropyl phosphate + L-Glutamate (R03243, EC 2.6.1.9). Catalysed by histidinol-phosphate aminotransferase: C1H71_03605.
  L-Histidinol phosphate => L-Histidinol. L-Histidinol phosphate + H2O <=> L-Histidinol + Orthophosphate (R03013, EC 3.1.3.15). Catalysed by histidinol-phosphatase: C1H71_01010.
  L-Histidinol => L-Histidinal. L-Histidinol + NAD+ <=> L-Histidinal + NADH + H+ (R03012, EC 1.1.1.23). Catalysed by histidinol dehydrogenase: hisD (C1H71_09275).
  L-Histidinal => L-Histidine. L-Histidinal + H2O + NAD+ <=> L-Histidine + NADH + H+ (R01163, EC 1.1.1.23). Catalysed by histidinol dehydrogenase: hisD.
  L-Histidine => Urocanate. L-Histidine <=> Urocanate + Ammonia (R01168, EC 4.3.1.3). Catalysed by histidine ammonia-lyase: hutH (C1H71_02160).
  4-Imidazolone-5-propanoate => N-Formimino-L-glutamate. 4-Imidazolone-5-propanoate + H2O <=> N-Formimino-L-glutamate (R02288, EC 3.5.2.7). Catalysed by imidazolonepropionase: C1H71_02145.
  L-Glutamate + L-Cysteine => gamma-L-Glutamyl-L-cysteine. ATP + L-Glutamate + L-Cysteine <=> ADP + Orthophosphate + gamma-L-Glutamyl-L-cysteine (R00894, EC 6.3.2.2). Catalysed by glutamate---cysteine ligase: gshA (C1H71_10895).
  L-Histidine => Histamine. L-Histidine <=> Histamine + CO2 (R01167, EC 4.1.1.22). Catalysed by histidine decarboxylase: C1H71_02965.

[Modules complete in this genome]
  Histidine degradation, histidine => N-formiminoglutamate => glutamate (M00045)
